Colorectal cancer - Phocoena sinus (vaquita)
KEGG pathway psiu05210
Organism: Phocoena sinus (vaquita) (Eukaryotes > Animals > Mammals > Artiodactyla)
Genes are placed on KEGG's reference pathway by orthology. The organism may not use every step.
Class: Human Diseases > Cancer: specific types

[Interactions and regulation (reference wiring, genes placed by orthology)]
GSK3B has lost its interaction with CTNNB1.
CTNNB1 activates TCF7 group (TCF7, TCF7L1, TCF7L2, LEF1).
TCF7 group induces expression of BIRC5/116747138 [BIRC5], MYC and CCND1.
KRAS activates PIK3CD group (PIK3CD, PIK3CB, PIK3CA, PIK3R1, PIK3R2, 116742613 [PIK3R1_2_3]), BRAF/RAF1/ARAF and RALGDS.
PIK3CD group activates AKT2/AKT1/AKT3.
AKT2/AKT1/AKT3 phosphorylates GSK3B, BAD and CASP9.
BRAF/RAF1/ARAF phosphorylates MAP2K1/MAP2K2.
MAP2K1/MAP2K2 phosphorylates MAPK1/MAPK3.
MAPK1/MAPK3 phosphorylates JUN, FOS and MYC.
MYC induces expression of CCND1.
FOS induces expression of CCND1.
JUN induces expression of CCND1.
RALGDS activates RALA/RALB.
RALA/RALB activates RAC1 group (RAC1, RAC2, RAC3, RHOA, 116761737 [RAC1]).
RAC1 group activates MAPK8/MAPK9/MAPK10.
The complex of TGFBR1 + TGFBR2 has lost its interaction with SMAD2/SMAD3.
SMAD2/SMAD3 binds SMAD4.
CASP3 activates DCC.
DCC has lost its interaction with the complex of CASP9 + APPL1.
The complex of CASP9 + APPL1 has lost its interaction with CASP3.
BAX inhibits BCL2.
EGF activates EGFR.
EGFR activates GRB2.
EGFR indirectly activates PIK3CD group.
GRB2 activates SOS2/SOS1.
SOS2/SOS1 activates HRAS group (HRAS, KRAS, NRAS, 116751649 [HRAS]).
HRAS group activates BRAF/RAF1/ARAF.
BRAF/RAF1/ARAF activates MAP2K1/MAP2K2 by phosphorylation.
MAP2K1/MAP2K2 activates MAPK1/MAPK3 by phosphorylation.
PIK3CD group activates Phosphatidylinositol-3,4,5-trisphosphate.
Phosphatidylinositol-3,4,5-trisphosphate activates AKT2/AKT1/AKT3.
AKT2/AKT1/AKT3 activates MTOR.
MTOR activates RPS6KB1.
PMAIP1 inhibits BCL2.
BCL2L11 inhibits BCL2.
BAD inhibits BCL2.
BBC3 inhibits BCL2.
TP53 has lost its interaction with CDKN1A, GADD45A/GADD45B/GADD45G, BAX, BAK1, DDB2 and POLK.
TGFA activates EGFR.
EREG activates EGFR.
AREG activates EGFR.

[Genes]
PIK3CD (116751286): phosphatidylinositol 4,5-bisphosphate 3-kinase catalytic subunit delta isoform isoform X1 [K00922; EC 2.7.1.153]
PIK3CB (116752953): phosphatidylinositol 4,5-bisphosphate 3-kinase catalytic subunit beta isoform isoform X1 [K00922; EC 2.7.1.153]
PIK3CA (116752990): phosphatidylinositol 4,5-bisphosphate 3-kinase catalytic subunit alpha isoform [K00922; EC 2.7.1.153]
APC (116750639): adenomatous polyposis coli protein isoform X1 [K02085]
APC2 (116750869): LOW QUALITY PROTEIN: adenomatous polyposis coli protein 2 [K02085]
CTNNB1 (116761571): LOW QUALITY PROTEIN: catenin beta-1 [K02105]
AXIN1 (116739932): axin-1 isoform X1 [K02157]
BAD (116758242): bcl2-associated agonist of cell death [K02158]
BAX (116744670): apoptosis regulator BAX isoform X1 [K02159]
BCL2 (116738931): apoptosis regulator Bcl-2 isoform X1 [K02161]
CASP3 (116746660): caspase-3 [K02187; EC 3.4.22.56]
TCF7 (116752164): transcription factor 7 isoform X1 [K02620]
116742613: phosphoinositide-3-kinase regulatory subunit alpha/beta/delta [K02649]
PIK3R1 (116750604): phosphatidylinositol 3-kinase regulatory subunit alpha isoform X1 [K02649]
PIK3R2 (116751944): phosphatidylinositol 3-kinase regulatory subunit beta [K02649]
116751649: uncharacterized protein LOC116751649 [K02833]
HRAS (116757893): GTPase HRas isoform X1 [K02833]
GSK3B (116752844): glycogen synthase kinase-3 beta isoform X1 [K03083; EC 2.7.11.26]
SOS2 (116747062): son of sevenless homolog 2 [K03099]
SOS1 (116764289): son of sevenless homolog 1 isoform X1 [K03099]
POLK (116750717): DNA polymerase kappa [K03511; EC 2.7.7.7]
EGF (116754608): pro-epidermal growth factor isoform X1 [K04357]
EGFR (116759758): epidermal growth factor receptor isoform X1 [K04361; EC 2.7.10.1]
GRB2 (116746378): growth factor receptor-bound protein 2 [K04364]
BRAF (116759212): serine/threonine-protein kinase B-raf isoform X1 [K04365; EC 2.7.11.1]
RAF1 (116761625): RAF proto-oncogene serine/threonine-protein kinase isoform X1 [K04366; EC 2.7.11.1]
MAP2K1 (116747589): LOW QUALITY PROTEIN: dual specificity mitogen-activated protein kinase kinase 1 [K04368; EC 2.7.12.2]
MAP2K2 (116751189): dual specificity mitogen-activated protein kinase kinase 2 [K04369; EC 2.7.12.2]
MAPK1 (116738910): mitogen-activated protein kinase 1 [K04371; EC 2.7.11.24]
MAPK3 (116740620): mitogen-activated protein kinase 3 isoform X1 [K04371; EC 2.7.11.24]
MYC (116742545): myc proto-oncogene protein [K04377]
FOS (116749519): proto-oncogene c-Fos [K04379]
AXIN2 (116746232): LOW QUALITY PROTEIN: axin-2 [K04385]
TGFBR2 (116761798): TGF-beta receptor type-2 [K04388; EC 2.7.11.30]
RAC1 (116739565): ras-related C3 botulinum toxin substrate 1 [K04392]
116761737: LOW QUALITY PROTEIN: ras-related C3 botulinum toxin substrate 1-like [K04392]
CASP9 (116757481): caspase-9 isoform X1 [K04399; EC 3.4.22.62]
GADD45A (116740948): growth arrest and DNA damage-inducible protein GADD45 alpha isoform X1 [K04402]
GADD45B (116752262): growth arrest and DNA damage-inducible protein GADD45 beta [K04402]
GADD45G (116756129): growth arrest and DNA damage-inducible protein GADD45 gamma [K04402]
MAPK8 (116741257): mitogen-activated protein kinase 8 isoform X1 [K04440; EC 2.7.11.24]
MAPK9 (116751302): mitogen-activated protein kinase 9 isoform X1 [K04440; EC 2.7.11.24]
MAPK10 (116754735): mitogen-activated protein kinase 10 isoform X1 [K04440; EC 2.7.11.24]
JUN (116761115): transcription factor AP-1 [K04448]
TP53 (116745739): cellular tumor antigen p53 [K04451]
AKT2 (116743673): RAC-beta serine/threonine-protein kinase [K04456; EC 2.7.11.1]
AKT1 (116748950): RAC-alpha serine/threonine-protein kinase isoform X1 [K04456; EC 2.7.11.1]
AKT3 (116759669): RAC-gamma serine/threonine-protein kinase isoform X1 [K04456; EC 2.7.11.1]
TCF7L1 (116764402): transcription factor 7-like 1 [K04490]
TCF7L2 (116741601): transcription factor 7-like 2 isoform X1 [K04491]
LEF1 (116753891): lymphoid enhancer-binding factor 1 isoform X1 [K04492]
SMAD2 (116738762): mothers against decapentaplegic homolog 2 [K04500]
SMAD4 (116764896): mothers against decapentaplegic homolog 4 [K04501]
CCND1 (116757387): G1/S-specific cyclin-D1 isoform X1 [K04503]
RHOA (116762804): transforming protein RhoA isoform X1 [K04513]
TGFBR1 (116755848): TGF-beta receptor type-1 isoform X1 [K04674; EC 2.7.11.30]
RPS6KB1 (116745009): ribosomal protein S6 kinase beta-1 isoform X1 [K04688; EC 2.7.11.1]
CDKN1A (116762584): cyclin-dependent kinase inhibitor 1 isoform X1 [K06625]
DCC (116764978): netrin receptor DCC [K06765]
MTOR (116751184): serine/threonine-protein kinase mTOR isoform X1 [K07203; EC 2.7.11.1]
KRAS (116760326): GTPase KRas isoform X1 [K07827]
NRAS (116739088): GTPase NRas [K07828]
RALA (116759480): ras-related protein Ral-A [K07834]
RALB (116756440): ras-related protein Ral-B isoform X1 [K07835]
RAC2 (116760236): ras-related C3 botulinum toxin substrate 2 isoform X1 [K07860]
RAC3 (116745822): ras-related C3 botulinum toxin substrate 3 isoform X1 [K07861]
BIRC5 (116745382): baculoviral IAP repeat-containing protein 5 [K08731]
116747138: LOW QUALITY PROTEIN: baculoviral IAP repeat-containing protein 5-like [K08731]
RALGDS (116755498): ral guanine nucleotide dissociation stimulator isoform X1 [K08732]
APPL1 (116761996): DCC-interacting protein 13-alpha isoform X1 [K08733]
MLH1 (116761817): DNA mismatch repair protein Mlh1 isoform X1 [K08734]
MSH2 (116764668): DNA mismatch repair protein Msh2 [K08735]
MSH3 (116752046): DNA mismatch repair protein Msh3 isoform X1 [K08736]
MSH6 (116764629): DNA mismatch repair protein Msh6 isoform X1 [K08737]
116749491: cytochrome c-like [K08738]
116752326: cytochrome c [K08738]
116752884: cytochrome c-like [K08738]
116756700: cytochrome c 2 [K08738]
116759632: cytochrome c [K08738]
116762684: cytochrome c-like [K08738]
TGFA (116764662): protransforming growth factor alpha isoform X1 [K08774]
ARAF (116747370): serine/threonine-protein kinase A-Raf isoform X1 [K08845; EC 2.7.11.1]
AREG (116754393): amphiregulin [K09782]
EREG (116754675): proepiregulin [K09784]
PMAIP1 (116739138): phorbol-12-myristate-13-acetate-induced protein 1 [K10131]
BBC3 (116744488): bcl-2-binding component 3 [K10132]
DDB2 (116757742): DNA damage-binding protein 2 isoform X1 [K10140]
TGFB1 (116743550): transforming growth factor beta-1 proprotein isoform X1 [K13375]
TGFB2 (116747679): transforming growth factor beta-2 proprotein isoform X1 [K13376]
TGFB3 (116749145): transforming growth factor beta-3 proprotein [K13377]
BAK1 (116762061): bcl-2 homologous antagonist/killer isoform X1 [K14021]
BCL2L11 (116764419): bcl-2-like protein 11 isoform X1 [K16341]
SMAD3 (116749508): mothers against decapentaplegic homolog 3 isoform X1 [K23605]
